Isopentenyl diphosphate biosynthesis via DXP pathway in Hymenobacter qilianensis

Class: Isoprenoid biosynthesis. Proteins placed by automatic annotation (unreviewed entries).

Sub-pathway: isopentenyl diphosphate from 1-deoxy-D-xylulose 5-phosphate
Step 4 of 6: 2-C-methyl-D-erythritol 2,4-cyclodiphosphate synthase (EC 4.6.1.12). Genes: ispF (H9L05_05255, A0A7H0GXR0)
  4-CDP-2-C-methyl-D-erythritol 2-phosphate = 2-C-methyl-D-erythritol 2,4-cyclic diphosphate + CMP [RHEA:23864]
Step 5 of 6: (E)-4-hydroxy-3-methylbut-2-enyl-diphosphate synthase (flavodoxin) (EC 1.17.7.3); (E)-4-hydroxy-3-methylbut-2-enyl-diphosphate synthase (ferredoxin) (EC 1.17.7.1). Genes: ispG (H9L05_16340, A0A7H0H0S9)
  (2E)-4-hydroxy-3-methylbut-2-enyl diphosphate + oxidized [flavodoxin] + H2O + 2 H(+) = 2-C-methyl-D-erythritol 2,4-cyclic diphosphate + reduced [flavodoxin] [RHEA:43604]
  (2E)-4-hydroxy-3-methylbut-2-enyl diphosphate + 2 oxidized [2Fe-2S]-[ferredoxin] + H2O = 2-C-methyl-D-erythritol 2,4-cyclic diphosphate + 2 reduced [2Fe-2S]-[ferredoxin] + H(+) [RHEA:26119]
Step 6 of 6: 4-hydroxy-3-methylbut-2-enyl diphosphate reductase (EC 1.17.7.4). Genes: ispH (H9L05_03140, A0A7H0GWU1)
  dimethylallyl diphosphate + 2 oxidized [2Fe-2S]-[ferredoxin] + H2O = (2E)-4-hydroxy-3-methylbut-2-enyl diphosphate + 2 reduced [2Fe-2S]-[ferredoxin] + 2 H(+) [RHEA:24825]
  isopentenyl diphosphate + 2 oxidized [2Fe-2S]-[ferredoxin] + H2O = (2E)-4-hydroxy-3-methylbut-2-enyl diphosphate + 2 reduced [2Fe-2S]-[ferredoxin] + 2 H(+) [RHEA:24488]
